UDP-alpha-D-xylose biosynthesis in Halosaccharopolyspora lacisalsi

Class: Nucleotide-sugar biosynthesis. Proteins placed by automatic annotation (unreviewed entries).

Other members. Genes: FHX42_002190 (A0A839DUW8)
